Organism: Rattus norvegicus (translated from human by orthology)

Regulation collected from pathway and interaction resources:
Insr acts on [this gene product] [HINT, HPRD, Lit-BM-17, PhosphoPoint, SPIKE, Wang; PMID 16246733, 16582879, 16934761, 19648926, 11726652, 24535599]
Fgfr1 activates [this gene product] [HINT, HPRD, Lit-BM-17, PhosphoPoint, SignaLink3; PMID 10713090, 20932831, 23331499]
Tek activates [this gene product] [HPRD, PhosphoPoint, SIGNOR, SignaLink3, Wang; PMID 10521483, 20973951, 23331499]
Egfr activates [this gene product] [HPRD, PhosphoPoint, SignaLink3; PMID 8647858, 23331499]
Gsk3b inhibits [this gene product] [PhosphoSite, SIGNOR; PMID 24535599, 28130417]
A6HJQ8 acts on [this gene product] [CancerCellMap, HPRD, NetPath, PhosphoPoint, SPIKE; PMID 12853971]
A6JD04 acts on [this gene product] [HPRD, PhosphoPoint; PMID 8647858]
Gsk3a (Glycogen synthase kinase-3 alpha) inhibits [this gene product] [PhosphoSite, SIGNOR; PMID 28130417]
Pdgfrb (Platelet-derived growth factor receptor beta) acts on [this gene product] [HPRD, PhosphoPoint; PMID 8647858]
Prkcz (Protein kinase C zeta type) acts on [this gene product] [HPRD, PhosphoPoint; PMID 12242277]
Signalling regulators without a cited paper, each acts on [this gene product]: Csnk2a1 [PhosphoSite]; Dapk3 [PhosphoPoint]
A0A0G2JSI8 regulates transcription of [this gene product] [HTRIdb; PMID 20610535]
E2f4 regulates transcription of [this gene product] [HTRIdb; PMID 17531812]
Binding partners, no direction known: Senp1 [Cui2007, Wang]; Tnks2 [HPRD, Lit-BM-17; PMID 11278563]

Target: Grb14
Identifier: A0A0G2K3B0